# Valine, leucine and isoleucine degradation - Christiangramia flava
KEGG pathway gfl00280
Organism: Christiangramia flava (Prokaryotes > Bacteria > Bacteroidota > Christiangramia)
Projected from a reference pathway through KEGG orthologs, so not all of it need apply to this organism.
Class: Metabolism > Amino acid metabolism

## Propanoyl-CoA metabolism, propanoyl-CoA => succinyl-CoA (module M00741, partly present)
Step 1: Propanoyl-CoA => (S)-Methylmalonyl-CoA. ATP + Propanoyl-CoA + HCO3- <=> ADP + Orthophosphate + (S)-Methylmalonyl-CoA (R01859, EC 6.4.1.3). Catalysed by propionyl-CoA carboxylase beta subunit: GRFL_2863.
Step 2: (S)-Methylmalonyl-CoA <=> (R)-Methylmalonyl-CoA. (R)-Methylmalonyl-CoA <=> (S)-Methylmalonyl-CoA (R02765, EC 5.1.99.1). Catalysed by methylmalonyl-CoA/ethylmalonyl-CoA epimerase: GRFL_1422.
Step 3: (R)-Methylmalonyl-CoA <=> Succinyl-CoA (R00833, EC 5.4.99.2). Catalysed by methylmalonyl-CoA mutase: GRFL_2666, GRFL_2667.

## Further reactions
* L-Leucine <=> 4-Methyl-2-oxopentanoate. L-Leucine + 2-Oxoglutarate <=> 4-Methyl-2-oxopentanoate + L-Glutamate (R01090, EC 2.6.1.42). Catalysed by branched-chain amino acid aminotransferase: GRFL_2327, GRFL_3123.
* 4-Methyl-2-oxopentanoate + Thiamin diphosphate => 3-Methyl-1-hydroxybutyl-ThPP. 4-Methyl-2-oxopentanoate + Thiamin diphosphate <=> 3-Methyl-1-hydroxybutyl-ThPP + CO2 (R07601, EC 1.2.4.4). Catalysed by 2-oxoisovalerate dehydrogenase E1 component: GRFL_3286.
* 3-Methyl-1-hydroxybutyl-ThPP + Enzyme N6-(lipoyl)lysine <=> [Dihydrolipoyllysine-residue (2-methylpropanoyl)transferase] S-(3-methylbutanoyl)dihydrolipoyllysine + Thiamin diphosphate (R07602, EC 1.2.4.4). Catalysed by 2-oxoisovalerate dehydrogenase E1 component: GRFL_3286.
* Enzyme N6-(dihydrolipoyl)lysine => Enzyme N6-(lipoyl)lysine. Enzyme N6-(dihydrolipoyl)lysine + NAD+ <=> Enzyme N6-(lipoyl)lysine + NADH + H+ (R07618, EC 1.8.1.4). Catalysed by dihydrolipoyl dehydrogenase: GRFL_0226, GRFL_3427, GRFL_3601.
* 3-Methylcrotonyl-CoA => 3-Methylglutaconyl-CoA. ATP + 3-Methylcrotonyl-CoA + HCO3- <=> ADP + Orthophosphate + 3-Methylglutaconyl-CoA (R04138, EC 6.4.1.4). Catalysed by 3-methylcrotonyl-CoA carboxylase beta subunit: GRFL_2509.
* (S)-3-Hydroxy-3-methylglutaryl-CoA => Acetoacetate. (S)-3-Hydroxy-3-methylglutaryl-CoA <=> Acetyl-CoA + Acetoacetate (R01360, EC 4.1.3.4). Catalysed by hydroxymethylglutaryl-CoA lyase: GRFL_0501.
* L-Leucine <=> 4-Methyl-2-oxopentanoate. L-Leucine + H2O + NAD+ <=> 4-Methyl-2-oxopentanoate + Ammonia + NADH + H+ (R01088, EC 1.4.1.9). Catalysed by leucine dehydrogenase: GRFL_0509.
* 3-Methyl-2-oxobutanoic acid + Thiamin diphosphate => 2-Methyl-1-hydroxypropyl-ThPP. 3-Methyl-2-oxobutanoic acid + Thiamin diphosphate <=> 2-Methyl-1-hydroxypropyl-ThPP + CO2 (R07599, EC 1.2.4.4). Catalysed by 2-oxoisovalerate dehydrogenase E1 component: GRFL_3286.
* 2-Methyl-1-hydroxypropyl-ThPP + Enzyme N6-(lipoyl)lysine <=> [Dihydrolipoyllysine-residue (2-methylpropanoyl)transferase] S-(2-methylpropanoyl)dihydrolipoyllysine + Thiamin diphosphate (R07600, EC 1.2.4.4). Catalysed by 2-oxoisovalerate dehydrogenase E1 component: GRFL_3286.
* (S)-3-Methyl-2-oxopentanoic acid + Thiamin diphosphate => 2-Methyl-1-hydroxybutyl-ThPP. (S)-3-Methyl-2-oxopentanoic acid + Thiamin diphosphate <=> 2-Methyl-1-hydroxybutyl-ThPP + CO2 (R07603, EC 1.2.4.4). Catalysed by 2-oxoisovalerate dehydrogenase E1 component: GRFL_3286.
* Enzyme N6-(lipoyl)lysine + 2-Methyl-1-hydroxybutyl-ThPP => [Dihydrolipoyllysine-residue (2-methylpropanoyl)transferase] S-(2-methylbutanoyl)dihydrolipoyllysine + Thiamin diphosphate. 2-Methyl-1-hydroxybutyl-ThPP + Enzyme N6-(lipoyl)lysine <=> [Dihydrolipoyllysine-residue (2-methylpropanoyl)transferase] S-(2-methylbutanoyl)dihydrolipoyllysine + Thiamin diphosphate (R07604, EC 1.2.4.4). Catalysed by 2-oxoisovalerate dehydrogenase E1 component: GRFL_3286.
* 2-Methylacetoacetyl-CoA => Propanoyl-CoA + Acetyl-CoA. Propanoyl-CoA + Acetyl-CoA <=> CoA + 2-Methylacetoacetyl-CoA (R00927, EC 2.3.1.16). Catalysed by acetyl-CoA acyltransferase: GRFL_2927.
* Acetyl-CoA <=> Acetoacetyl-CoA. 2 Acetyl-CoA <=> CoA + Acetoacetyl-CoA (R00238, EC 2.3.1.16, 2.3.1.9). Catalysed by acetyl-CoA C-acetyltransferase: GRFL_3196; acetyl-CoA acyltransferase: GRFL_2927.
* (S)-Methylmalonate semialdehyde => Methylmalonate. (S)-Methylmalonate semialdehyde + NAD+ + H2O <=> Methylmalonate + NADH + H+ (R03869, EC 1.2.1.3). Catalysed by aldehyde dehydrogenase (NAD+): GRFL_2189.
* Acetoacetate <=> Acetoacetyl-CoA. Succinyl-CoA + Acetoacetate <=> Succinate + Acetoacetyl-CoA (R00410, EC 2.8.3.5). Catalysed by 3-oxoacid CoA-transferase subunit A: GRFL_1316; 3-oxoacid CoA-transferase subunit B: GRFL_1315.
* L-Valine <=> 3-Methyl-2-oxobutanoic acid. L-Valine + 2-Oxoglutarate <=> 3-Methyl-2-oxobutanoic acid + L-Glutamate (R01214, EC 2.6.1.42). Catalysed by branched-chain amino acid aminotransferase: GRFL_2327, GRFL_3123.
* L-Valine <=> 3-Methyl-2-oxobutanoic acid. L-Valine + H2O + NAD+ <=> 3-Methyl-2-oxobutanoic acid + Ammonia + NADH + H+ (R01434, EC 1.4.1.9). Catalysed by leucine dehydrogenase: GRFL_0509.
* L-Isoleucine <=> (S)-3-Methyl-2-oxopentanoic acid. L-Isoleucine + 2-Oxoglutarate <=> (S)-3-Methyl-2-oxopentanoic acid + L-Glutamate (R02199, EC 2.6.1.42). Catalysed by branched-chain amino acid aminotransferase: GRFL_2327, GRFL_3123.
